# Nitrotoluene degradation - Blautia liquoris
KEGG pathway bliq00633
Organism: Blautia liquoris (Prokaryotes > Bacteria > Clostridia > Blautia)
Genes are placed on KEGG's reference pathway by orthology. The organism may not use every step.
Only part of this genome's gene assignments is listed here.
Class: Metabolism > Xenobiotics biodegradation and metabolism

Reactions:
* 2,4-Diamino-6-nitrotoluene <=> 2,4-Diamino-6-hydroxylaminotoluene (R08034, EC 1.2.7.4). Catalysed by anaerobic carbon-monoxide dehydrogenase catalytic subunit: cooS (INP51_05945).
